GDP-L-fucose biosynthesis via de novo pathway in Litchfieldella anticariensis FP35 = DSM 16096

Class: Nucleotide-sugar biosynthesis. Proteins placed by automatic annotation (unreviewed entries).

Sub-pathway: GDP-L-fucose from GDP-alpha-D-mannose
Step 2 of 2: GDP-L-fucose synthase (EC 1.1.1.271). Genes: fcl (L861_02265, S2KT68)
  GDP-beta-L-fucose + NADP(+) = GDP-4-dehydro-alpha-D-rhamnose + NADPH + H(+) [RHEA:18885]
